Pathway: Pyrimidine metabolism - Luteimonas granuli
KEGG pathway lug00240
Organism: Luteimonas granuli (Prokaryotes > Bacteria > other Gammaproteobacteria > Luteimonas)
Derived from the reference map by orthology, which does not show that the pathway is active here.
Only part of this genome's gene assignments is listed here.
Class: Metabolism > Nucleotide metabolism

Reactions:
L-Glutamine => Carbamoyl phosphate. 2 ATP + L-Glutamine + HCO3- + H2O <=> 2 ADP + Orthophosphate + L-Glutamate + Carbamoyl phosphate (R00575, EC 6.3.5.5). Catalysed by carbamoyl-phosphate synthase small subunit: carA (FPZ22_00135).
Orotate + 5-Phospho-alpha-D-ribose 1-diphosphate <=> Orotidine 5'-phosphate. Orotidine 5'-phosphate + Diphosphate <=> Orotate + 5-Phospho-alpha-D-ribose 1-diphosphate (R01870, EC 2.4.2.10). Catalysed by orotate phosphoribosyltransferase: pyrE (FPZ22_06580).
Orotidine 5'-phosphate => UMP. Orotidine 5'-phosphate <=> UMP + CO2 (R00965, EC 4.1.1.23). Catalysed by orotidine-5'-phosphate decarboxylase: pyrF (FPZ22_09665).
UTP => CTP. ATP + UTP + Ammonia <=> ADP + Orthophosphate + CTP (R00571, EC 6.3.4.2). Catalysed by CTP synthase: FPZ22_03405.
UTP => CTP. ATP + UTP + L-Glutamine + H2O <=> ADP + Orthophosphate + CTP + L-Glutamate (R00573, EC 6.3.4.2). Catalysed by CTP synthase: FPZ22_03405.
UMP => Uridine. UMP + H2O <=> Uridine + Orthophosphate (R00963, EC 3.1.3.5). Catalysed by 5'/3'-nucleotidase: surE (FPZ22_03355).
dUMP => Deoxyuridine. dUMP + H2O <=> Deoxyuridine + Orthophosphate (R02102, EC 3.1.3.5). Catalysed by 5'/3'-nucleotidase: surE.
dTMP => Thymidine. dTMP + H2O <=> Thymidine + Orthophosphate (R01569, EC 3.1.3.5). Catalysed by 5'/3'-nucleotidase: surE.
dTTP => dTMP. dTTP + H2O <=> dTMP + Diphosphate (R11323, EC 3.6.1.9, 3.6.1.-). Catalysed by nucleoside triphosphate diphosphatase: mazG (FPZ22_10320); nucleoside triphosphate pyrophosphatase: FPZ22_01735.
UTP => UMP. UTP + H2O <=> UMP + Diphosphate (R00662, EC 3.6.1.9, 3.6.1.-). Catalysed by nucleoside triphosphate diphosphatase: mazG; nucleoside triphosphate pyrophosphatase: FPZ22_01735.
CTP => CMP. CTP + H2O <=> CMP + Diphosphate (R00515, EC 3.6.1.9, 3.6.1.-). Catalysed by nucleoside triphosphate diphosphatase: mazG; nucleoside triphosphate pyrophosphatase: FPZ22_01735.
CMP => Cytidine. CMP + H2O <=> Cytidine + Orthophosphate (R00511, EC 3.1.3.5). Catalysed by 5'/3'-nucleotidase: surE.
dCMP => Deoxycytidine. dCMP + H2O <=> Deoxycytidine + Orthophosphate (R01664, EC 3.1.3.5). Catalysed by 5'/3'-nucleotidase: surE.
3'-UMP => Uridine. 3'-UMP + H2O <=> Uridine + Orthophosphate (R01877, EC 3.1.3.6). Catalysed by 5'/3'-nucleotidase: surE.
3'-CMP => Cytidine. 3'-CMP + H2O <=> Cytidine + Orthophosphate (R02370, EC 3.1.3.6). Catalysed by 5'/3'-nucleotidase: surE.
